L-homocysteine biosynthesis in Streptomyces calvus

Class: Amino-acid biosynthesis. Proteins placed by automatic annotation (unreviewed entries).

Sub-pathway: L-homocysteine from S-adenosyl-L-homocysteine
Step 1 of 1: adenosylhomocysteinase (EC 3.13.2.1). Genes: ahcY (CD934_20240, A0A514JTQ4)
  S-adenosyl-L-homocysteine + H2O = L-homocysteine + adenosine [RHEA:21708]
